Coenzyme F420 biosynthesis in Mycobacterium cookii

Class: Cofactor biosynthesis. Proteins placed by automatic annotation (unreviewed entries).

Member: 2-phospho-L-lactate transferase (EC 2.7.8.28). Genes: cofD (MCOO_44640, A0A7I7L377)
  enolpyruvoyl-2-diphospho-5'-guanosine + 7,8-didemethyl-8-hydroxy-5-deazariboflavin = dehydro coenzyme F420-0 + GMP + H(+) [RHEA:27510]
Member: phosphoenolpyruvate guanylyltransferase (EC 2.7.7.105). Genes: cofC (MCOO_49500, A0A7I7L3I5)
  phosphoenolpyruvate + GTP + H(+) = enolpyruvoyl-2-diphospho-5'-guanosine + diphosphate [RHEA:30519]
Member: coenzyme F420-1:gamma-L-glutamate ligase (EC 6.3.2.34); coenzyme F420-0:L-glutamate ligase (EC 6.3.2.31); dehydro coenzyme F420 reductase (EC 1.3.8.17). Genes: fbiB (MCOO_44630, A0A7I7L3W9)
  oxidized coenzyme F420-1 + GTP + L-glutamate = oxidized coenzyme F420-2 + GDP + phosphate + H(+) [RHEA:30523]
  oxidized coenzyme F420-0 + GTP + L-glutamate = oxidized coenzyme F420-1 + GDP + phosphate + H(+) [RHEA:30555]
  oxidized coenzyme F420-0 + FMN + H(+) = dehydro coenzyme F420-0 + FMNH2 [RHEA:60360]
  oxidized coenzyme F420-(gamma-L-Glu)(n) + GTP + L-glutamate = oxidized coenzyme F420-(gamma-L-Glu)(n+1) + GDP + phosphate + H(+) [RHEA:51236]
